Steroid hormone biosynthesis in unclassified Lachnospiraceae (metagenomic species pangenome msp_1270)
Subsystem of Gut microbiome atlas model msp_1270, a genome-scale metabolic model of unclassified Lachnospiraceae (metagenomic species pangenome msp_1270). It holds 4 reactions.
The model file names no subsystems; reactions are grouped by the subsystem or pathway that their identifiers have in BiGG, VMH, KEGG or MetaCyc, so a group may be only a fragment of its pathway.

reaction | equation | compartment | EC | gene rule | PMID
3beta-Hydroxyandrost-5-en-17-one 3-sulfate sulfohydrolase | H2O + Dehydroepiandrosterone sulfate => Sulfate + H+ + DHA | cytosol | 3.1.6.2 | - | -
Cholesterol-sulfate sulfohydrolase | Sulfate + Cholesterol <=> H2O + Cholesterol sulfate | cytosol | 3.1.6.2 | - | -
Pregnenolone-sulfate sulfohydrolase | Sulfate + Pregnenolone <=> H2O + Pregnenolone sulfate | cytosol | 3.1.6.2 | - | -
Estrone 3-sulfate sulfohydrolase | H2O + Estrone 3-sulfate => Sulfate + H+ + Estrone | cytosol | 3.1.6.1 | - | -